Predicted complex GAA-LARGE1-MANEAL
Organism: Homo sapiens
Complex Portal accession: CPX-22500

Components:
- LARGE1 (Xylosyl- and glucuronyltransferase LARGE1, UniProt O95461)
- GAA (Lysosomal alpha-glucosidase, UniProt P10253)
- MANEAL (Glycoprotein endo-alpha-1,2-mannosidase-like protein, UniProt Q5VSG8)

hu.MAP: huMAP3_01941.1
Evidence: machine learning method evidence used in automatic assertion (ECO:0008004)